One subsystem of Gut microbiome atlas model msp_0759, a genome-scale metabolic model of unclassified Clostridiales 5 (metagenomic species pangenome msp_0759): 5 reactions.
The model file names no subsystems; reactions are grouped by the subsystem or pathway that their identifiers have in BiGG, VMH, KEGG or MetaCyc, so a group may be only a fragment of its pathway.

1. Hydrogen:(acceptor) oxidoreductase, EC 1.12.98.1
   Coenzyme F420 + H2 → Reduced coenzyme F420  (cytosol)

2. rxn07849, EC 1.2.99.5
   H2O + Formylmethanofuran ⇌ Formate + Methanofuran  (cytosol)

3. ATP:D-fructose-6-phosphate 1-phosphotransferase, EC 2.7.1.11
   ATP + D-fructose-6-phosphate → ADP + D-fructose-1,6-bisphosphate  (cytosol)

4. D-Fructose-1,6-bisphosphate 1-phosphohydrolase, EC 3.1.3.11
   H2O + D-fructose-1,6-bisphosphate → Phosphate + H+ + D-fructose-6-phosphate  (cytosol)

5. D-Fructose-1,6-bisphosphate D-glyceraldehyde-3-phosphate-lyase, EC 4.1.2.13
   D-fructose-1,6-bisphosphate ⇌ Glycerone-phosphate + Glyceraldehyde3-phosphate  (cytosol)

Subsystem: Methane metabolism